Organism: Galdieria sulphuraria
Source: MapMan bin assignment (Mercator4 X4, Ensembl Plants 39)

Gamma-aminobutyrate (2):
- Gasu_64650 (succinate-semialdehyde dehydrogenase (NADP+))
- Gasu_47430 (succinate-semialdehyde dehydrogenase)

Proline (2):
- Gasu_18020 (osmotic stress-responsive proline dehydrogenase, putative)
- Gasu_45950 (osmotic stress-responsive proline dehydrogenase, putative)

Lysine (1):
Gasu_48290

Threonine (1):
- Gasu_26990 (threonine dehydratase)

Cysteine (2):
Gasu_08440 Gasu_60440

Branched-chain (17):
- Gasu_03710
- Gasu_04910 (3-hydroxyisobutyrate dehydrogenase)
- Gasu_06820 (electron transfer flavoprotein beta subunit)
- Gasu_09410
- Gasu_12770 (enoyl-CoA hydratase)
- Gasu_15110 (dihydrolipoamide dehydrogenase)
- Gasu_24520 (electron transfer flavoprotein alpha subunit)
- Gasu_24810 (3-methylcrotonoyl-CoA carboxylase alpha subunit)
- Gasu_28740 (2-oxoisovalerate dehydrogenase E2 component (dihydrolipoyl transacylase))
- Gasu_28890 (2-oxoisovalerate dehydrogenase E1 component, beta subunit)
- Gasu_32870 (methylmalonate-semialdehyde dehydrogenase)
- Gasu_33510 (methylmalonate-semialdehyde dehydrogenase)
- Gasu_38940 (isovaleryl-CoA dehydrogenase)
- Gasu_53470 (propionyl-CoA carboxylase beta chain)
- Gasu_53620 (hydroxymethylglutaryl-CoA lyase)
- Gasu_53890 (3-methylcrotonyl-CoA carboxylase beta subunit)
- Gasu_61180 (electron-transferring-flavoprotein dehydrogenase)

Aromatic (5):
Gasu_17300, Gasu_31150, Gasu_41040, Gasu_13950, Gasu_36410

MapMan bin: Amino acid metabolism > degradation
Identifier: 4.2
Parent bin: Amino acid metabolism
Child terms with annotated genes: Amino acid metabolism > degradation > gamma-aminobutyrate (GABA) (2); Amino acid metabolism > degradation > proline (2); Amino acid metabolism > degradation > lysine (1); Amino acid metabolism > degradation > threonine (1); Amino acid metabolism > degradation > cysteine (2); Amino acid metabolism > degradation > branched-chain amino acid (17); Amino acid metabolism > degradation > aromatic amino acid (5)
